Pathway: Tryptophan metabolism - Pseudomonas alvandae SWRI17
KEGG pathway palv00380
Organism: Pseudomonas alvandae SWRI17 (Prokaryotes > Bacteria > other Gammaproteobacteria > Pseudomonas)
Derived from the reference map by orthology, which does not show that the pathway is active here.
Class: Metabolism > Amino acid metabolism

## Reactions
  3-Hydroxyanthranilate => Cinnavalininate. 2 3-Hydroxyanthranilate + 4 Oxygen <=> Cinnavalininate + 2 Superoxide + 2 Hydrogen peroxide + 2 H+ (R02670, EC 1.11.1.6). Catalysed by catalase: katE (KSS97_01100), KSS97_10655, katB (KSS97_25050), KSS97_25980.
  Indole-3-acetaldehyde => Indole-3-acetate. Indole-3-acetaldehyde + NAD+ + H2O <=> Indole-3-acetate + NADH + H+ (R02678, EC 1.2.1.3). Catalysed by aldehyde dehydrogenase (NAD+): KSS97_16760, KSS97_18565.
  L-Tryptophan => (Indol-3-yl)acetamide. L-Tryptophan + Oxygen <=> (Indol-3-yl)acetamide + CO2 + H2O (R00679, EC 1.13.12.3). Catalysed by tryptophan 2-monooxygenase: KSS97_05990.
  (Indol-3-yl)acetamide => Indole-3-acetate. (Indol-3-yl)acetamide + H2O <=> Indole-3-acetate + Ammonia (R03096, EC 3.5.1.4). Catalysed by amidase: KSS97_14020, KSS97_15605, KSS97_17030.
  3-Indoleacetonitrile => Indole-3-acetate. 3-Indoleacetonitrile + 2 H2O <=> Indole-3-acetate + Ammonia (R03093, EC 3.5.5.1). Catalysed by nitrilase: KSS97_13350.
  3-Hydroxykynurenamine => 4,8-Dihydroxyquinoline. 3-Hydroxykynurenamine + Oxygen <=> 4,8-Dihydroxyquinoline + Ammonia + Hydrogen peroxide (R04907, EC 1.4.3.4). Catalysed by monoamine oxidase: KSS97_27155.
  2-Oxoadipate => Glutaryl-CoA. 2-Oxoadipate + CoA + NAD+ <=> Glutaryl-CoA + CO2 + NADH + H+ (R01933, EC 1.2.1.-). Catalysed by dihydrolipoyl dehydrogenase: lpdA (KSS97_00745), lpdA (KSS97_08625), lpdA (KSS97_11405); 2-oxoglutarate dehydrogenase E2 component (dihydrolipoamide succinyltransferase): odhB (KSS97_08620).
  Glutaryl-CoA => Crotonoyl-CoA. Glutaryl-CoA + Electron-transferring flavoprotein <=> Crotonoyl-CoA + Reduced electron-transferring flavoprotein + CO2 (R02488, EC 1.3.8.6). Catalysed by glutaryl-CoA dehydrogenase: KSS97_01685.
  Crotonoyl-CoA => (S)-3-Hydroxybutanoyl-CoA. (S)-3-Hydroxybutanoyl-CoA <=> Crotonoyl-CoA + H2O (R03026, EC 4.2.1.17). Catalysed by enoyl-CoA hydratase: KSS97_14835; 3-hydroxyacyl-CoA dehydrogenase / enoyl-CoA hydratase / 3-hydroxybutyryl-CoA epimerase: KSS97_09280; 3-hydroxyacyl-CoA dehydrogenase / enoyl-CoA hydratase / 3-hydroxybutyryl-CoA epimerase / enoyl-CoA isomerase: fadB (KSS97_10035).
  (S)-3-Hydroxybutanoyl-CoA => Acetoacetyl-CoA. (S)-3-Hydroxybutanoyl-CoA + NAD+ <=> Acetoacetyl-CoA + NADH + H+ (R01975, EC 1.1.1.35). Catalysed by 3-hydroxyacyl-CoA dehydrogenase / enoyl-CoA hydratase / 3-hydroxybutyryl-CoA epimerase: KSS97_09280; 3-hydroxyacyl-CoA dehydrogenase / enoyl-CoA hydratase / 3-hydroxybutyryl-CoA epimerase / enoyl-CoA isomerase: fadB.
  Acetoacetyl-CoA => Acetyl-CoA. 2 Acetyl-CoA <=> CoA + Acetoacetyl-CoA (R00238, EC 2.3.1.9). Catalysed by acetyl-CoA C-acetyltransferase: KSS97_04400, KSS97_09275, KSS97_10970, KSS97_14825.
  5-Hydroxykynurenamine => 4,6-Dihydroxyquinoline. 5-Hydroxykynurenamine + H2O + Oxygen <=> 4,6-Dihydroxyquinoline + Ammonia + Hydrogen peroxide + H2O (R04908, EC 1.4.3.4). Catalysed by monoamine oxidase: KSS97_27155.
  Serotonin => 5-Hydroxyindoleacetaldehyde. Serotonin + H2O + Oxygen <=> 5-Hydroxyindoleacetaldehyde + Ammonia + Hydrogen peroxide (R02908, EC 1.4.3.4). Catalysed by monoamine oxidase: KSS97_27155.
  5-Hydroxyindoleacetaldehyde => 5-Hydroxyindoleacetate. 5-Hydroxyindoleacetaldehyde + NAD+ + H2O <=> 5-Hydroxyindoleacetate + H+ + NADH (R04903, EC 1.2.1.3). Catalysed by aldehyde dehydrogenase (NAD+): KSS97_16760, KSS97_18565.
  Tryptamine => Indole-3-acetaldehyde. Tryptamine + H2O + Oxygen <=> Indole-3-acetaldehyde + Ammonia + Hydrogen peroxide (R02173, EC 1.4.3.4). Catalysed by monoamine oxidase: KSS97_27155.

## Compounds on the reference map, across all species
Acetyl-CoA; L-Tryptophan; Anthranilate; 2-Oxoadipate; L-Kynurenine; Indolepyruvate; Acetoacetyl-CoA; Tryptamine; Indole; Glutaryl-CoA; 3-Hydroxyanthranilate; Indole-3-acetaldehyde; 5-Hydroxy-L-tryptophan; Serotonin; Crotonoyl-CoA; Indole-3-acetate; Indole-3-ethanol; N-Acetylserotonin; 7,8-Dihydroxykynurenate; (S)-3-Hydroxybutanoyl-CoA; 7,8-Dihydro-7,8-dihydroxykynurenate; 4-(2-Aminophenyl)-2,4-dioxobutanoate; Melatonin; 4-Hydroxy-2-quinolinecarboxylic acid; 2-Aminophenol; 2-Aminophenoxazin-3-one; N-Acetylisatin; 2-Aminomuconate; N-Acetylindoxyl; Xanthurenic acid; (Indol-3-yl)acetamide; L-Formylkynurenine; 2,3-Dihydroxyindole; Indole-3-acetaldehyde oxime; 3-Indoleacetonitrile; 3-Hydroxy-L-kynurenine; (Indol-3-yl)glycolaldehyde; gamma-Oxalocrotonate; 2-Formylaminobenzaldehyde; Quinolinate; 2-Aminomuconate semialdehyde; 2-Amino-3-carboxymuconate semialdehyde; 5-Hydroxyindoleacetaldehyde; 5-Hydroxyindoleacetate; 3-Hydroxykynurenamine; 4,8-Dihydroxyquinoline; 5-Hydroxykynurenamine; 4,6-Dihydroxyquinoline; Cinnavalininate; 5-(3'-Carboxy-3'-oxopropenyl)-4,6-dihydroxypicolinate; Formyl-N-acetyl-5-methoxykynurenamine; 6-Hydroxymelatonin; 3-Methylindolepyruvate; 4-(2-Amino-3-hydroxyphenyl)-2,4-dioxobutanoate; 5-Hydroxyindolepyruvate; Formyl-5-hydroxykynurenamine; 5-Hydroxy-N-formylkynurenine; 5-Hydroxykynurenine; 4-(2-Amino-5-hydroxyphenyl)-2,4-dioxobutanoate; Formylanthranilate; 5-(2'-Formylethyl)-4,6-dihydroxypicolinate; 5-(2'-Carboxyethyl)-4,6-dihydroxypicolinate; 5-(3'-Carboxy-3'-oxopropyl)-4,6-dihydroxypicolinate; Indoxyl; 5-Methoxytryptamine; 5-Methoxyindoleacetate; 6-Hydroxykynurenate; 8-Methoxykynurenate; 3-Methoxyanthranilate; 5-Hydroxyindoleacetylglycine; 3-Methyldioxyindole; 2-Formaminobenzoylacetate; Glucobrassicin; N-Methylserotonin; N-Methyltryptamine; Skatole; Picolinic acid; Indolylmethylthiohydroximate; Indolylmethyl-desulfoglucosinolate; S-(Indolylmethylthiohydroximoyl)-L-cysteine; N-Hydroxyl-tryptamine; (R)-(Indol-3-yl)lactate; 2-Oxoindole-3-acetate; Didemethylasterriquinone D

## Related pathways
  Glycolysis / Gluconeogenesis; Benzoate degradation; Phenylalanine, tyrosine and tryptophan biosynthesis; Aminobenzoate degradation; Nicotinate and nicotinamide metabolism
